MapMan bin: protein > aa activation > cysteine-tRNA ligase
Species: Physcomitrium patens
Database: MapMan bin assignment (MapMan 3, cosmoss V1.6)
Identifier: 29.1.16
Parent bin: protein > aa activation

Genes assigned to this bin (2):
- Pp1s10015_1V6.1
- Pp1s504_12V6.1
